Propanoyl-CoA degradation in Corvus moneduloides

Class: Metabolic intermediate metabolism. Proteins placed by automatic annotation (unreviewed entries).

Sub-pathway: succinyl-CoA from propanoyl-CoA
Step 1 of 3: propionyl-CoA carboxylase (EC 6.4.1.3). Genes: PCCA (A0A8C3H452)
  propanoyl-CoA + hydrogencarbonate + ATP = (S)-methylmalonyl-CoA + ADP + phosphate + H(+) [RHEA:23720]
  butanoyl-CoA + hydrogencarbonate + ATP = (2S)-ethylmalonyl-CoA + ADP + phosphate + H(+) [RHEA:59520]
